Organism: Herminiimonas arsenicoxydans, genome GCA_000026125.1 (Betaproteobacteria); 1 of 12 orthologous groups of one pathway present.

- TadD, Flp/Tad pilus assembly pilotin TadD, contains TPR repeats (COG5010): HEAR0023 (CAL60259.1, 656 aa), HEAR2890 (CAL63004.1, 602 aa)
Not found in this genome: CpaA (COG4960), CpaB (COG3745), CpaC (COG4964), CpaE (COG4963), CpaF (COG4962), Flp (COG3847), RcpB (COG6008), TadB (COG4965), TadC (COG2064), TadE (COG4961), TadF (COG6007)

Pathway or system: Flp/Tad pili.
